A KEGG organism pathway
Organism: Pseudomonas benzopyrenica (Prokaryotes > Bacteria > other Gammaproteobacteria > Pseudomonas)
Genes are placed on KEGG's reference pathway by orthology. The organism may not use every step.
Only part of this genome's gene assignments is listed here.

Reactions
* Homogentisate => 4-Maleylacetoacetate. Homogentisate + Oxygen <=> 4-Maleylacetoacetate (R02519, EC 1.13.11.5). Catalysed by homogentisate 1,2-dioxygenase: hmgA (V6W80_10475).
* 4-Maleylacetoacetate <=> 4-Fumarylacetoacetate (R03181, EC 5.2.1.2). Catalysed by maleylacetoacetate isomerase: maiA (V6W80_10485).
* 4-Fumarylacetoacetate => Fumarate + Acetoacetate. Acetoacetate + Fumarate <=> 4-Fumarylacetoacetate + H2O (R01364, EC 3.7.1.2). Catalysed by fumarylacetoacetase: fahA (V6W80_10480).
* Acrylamide => Acrylic acid. Acrylic acid + Ammonia <=> Acrylamide + H2O (R05551, EC 3.5.1.4). Catalysed by amidase: V6W80_13200, V6W80_13670.
* 2-Phenylacetamide => Phenylacetic acid. 2-Phenylacetamide + H2O <=> Phenylacetic acid + Ammonia (R02540, EC 3.5.1.4). Catalysed by amidase: V6W80_13200, V6W80_13670.

This pathway is Styrene degradation - Pseudomonas benzopyrenica.
KEGG pathway pben00643
Class: Metabolism > Xenobiotics biodegradation and metabolism
